A KEGG organism pathway
Organism: Candidatus Nitrotoga arctica (Prokaryotes > Bacteria > Betaproteobacteria > Nitrotoga)
Derived from the reference map by orthology, which does not show that the pathway is active here.

Reaction sequence 1 (genes listed for only part of it):
(1) D-Ribulose 1,5-bisphosphate => 2-Phosphoglycolate + 3-Phospho-D-glycerate. D-Ribulose 1,5-bisphosphate + Oxygen <=> 3-Phospho-D-glycerate + 2-Phosphoglycolate (R03140, EC 4.1.1.39). Catalysed by ribulose-bisphosphate carboxylase large chain: cbbL (NTG6680_1611); ribulose-bisphosphate carboxylase small chain: cbbS (NTG6680_1610).
(2) 2-Phosphoglycolate => Glycolate. 2-Phosphoglycolate + H2O <=> Glycolate + Orthophosphate (R01334, EC 3.1.3.18). Catalysed by phosphoglycolate phosphatase: NTG6680_0637, NTG6680_1874.
(3) Glycolate + Oxygen <=> Glyoxylate + Hydrogen peroxide (R00475, EC 1.1.3.15). Catalysed by glycolate dehydrogenase FAD-linked subunit: glcD (NTG6680_0562); glycolate dehydrogenase FAD-binding subunit: glcE (NTG6680_0563); glycolate dehydrogenase iron-sulfur subunit: glcF (NTG6680_0564).
(4) Hydrogen peroxide => Oxygen. 2 Hydrogen peroxide <=> Oxygen + 2 H2O (R00009, EC 1.11.1.6). Catalysed by catalase: katE (NTG6680_1220), katA (NTG6680_2097), katA (NTG6680_2735).
(5) From the product of step 3: Glyoxylate + L-Glutamate => 2-Oxoglutarate + Glycine. Glycine + 2-Oxoglutarate <=> Glyoxylate + L-Glutamate (R00372, EC 2.6.1.44). Catalysed by alanine-glyoxylate transaminase / serine-glyoxylate transaminase / serine-pyruvate transaminase: NTG6680_0565.
- Alternative to step 5: Glyoxylate => Glycine. L-Alanine + Glyoxylate <=> Pyruvate + Glycine (R00369, EC 2.6.1.44). Catalysed by alanine-glyoxylate transaminase / serine-glyoxylate transaminase / serine-pyruvate transaminase: NTG6680_0565.
(6) Glycine => L-Serine. 5,10-Methylenetetrahydrofolate + Glycine + H2O <=> Tetrahydrofolate + L-Serine (R00945, EC 2.1.2.1). Catalysed by glycine hydroxymethyltransferase: glyA (NTG6680_2941).
(7) L-Serine + Glyoxylate <=> Hydroxypyruvate + Glycine (R00588, EC 2.6.1.45). Catalysed by alanine-glyoxylate transaminase / serine-glyoxylate transaminase / serine-pyruvate transaminase: NTG6680_0565.
(8) Hydroxypyruvate => D-Glycerate. Reaction R01388 or R01392. No gene is listed for this step.
(9) D-Glycerate => 3-Phospho-D-glycerate. Reaction R01514. No gene is listed for this step.
(10) From the product of step 7: Glycine => Ammonia. Glycine + Tetrahydrofolate + NAD+ <=> 5,10-Methylenetetrahydrofolate + Ammonia + CO2 + NADH + H+ (R01221, EC 1.4.1.27). Catalysed by glycine cleavage system P protein (glycine dehydrogenase): gcvP (NTG6680_3113); dihydrolipoyl dehydrogenase: odhL (NTG6680_2394), NTG6680_2694; glycine cleavage system T protein (aminomethyltransferase): gcvT (NTG6680_3111); glycine cleavage system H protein: gcvH (NTG6680_3112).

Reaction sequence 2 (genes listed for only part of it):
(1) Acetyl-CoA + Oxaloacetate <=> Citrate. Citrate + CoA <=> Acetyl-CoA + H2O + Oxaloacetate (R00351, EC 2.3.3.1). Catalysed by citrate synthase: gltA (NTG6680_2397).
(2) Citrate <=> cis-Aconitate. Citrate <=> cis-Aconitate + H2O (R01325, EC 4.2.1.3). Catalysed by aconitate hydratase: acnA (NTG6680_0886).
(3) cis-Aconitate <=> Isocitrate. Isocitrate <=> cis-Aconitate + H2O (R01900, EC 4.2.1.3). Catalysed by aconitate hydratase: acnA.
(4) Isocitrate => Glyoxylate. Reaction R00479. No gene is listed for this step.
(5) Acetyl-CoA + Glyoxylate => (S)-Malate. L-Malyl-CoA <=> Acetyl-CoA + Glyoxylate (R00473, EC 4.1.3.24). Catalysed by malyl-CoA/(S)-citramalyl-CoA lyase: mcl (NTG6680_0561). Then: L-Malyl-CoA + H2O <=> (S)-Malate + CoA (R10612). No gene is listed for this reaction.
(6) (S)-Malate <=> Oxaloacetate. (S)-Malate + NAD+ <=> Oxaloacetate + NADH + H+ (R00342, EC 1.1.1.37). Catalysed by malate dehydrogenase: mdh (NTG6680_2201).

Further reactions:
- L-erythro-3-Methylmalyl-CoA => Propanoyl-CoA + Glyoxylate. Propanoyl-CoA + Glyoxylate <=> L-erythro-3-Methylmalyl-CoA (R00934, EC 4.1.3.24). Catalysed by malyl-CoA/(S)-citramalyl-CoA lyase: mcl.
- (S)-Malate => L-Malyl-CoA. ATP + (S)-Malate + CoA <=> ADP + Orthophosphate + L-Malyl-CoA (R01256, EC 6.2.1.9). Catalysed by malate-CoA ligase subunit alpha: mtkB (NTG6680_0559); malate-CoA ligase subunit beta: mtkA (NTG6680_0560).
- Glycolate => Glyoxylate. Glycolate + Acceptor <=> Glyoxylate + Reduced acceptor (R00476, EC 1.1.99.14). Catalysed by glycolate dehydrogenase FAD-linked subunit: glcD; glycolate dehydrogenase FAD-binding subunit: glcE; glycolate dehydrogenase iron-sulfur subunit: glcF.
- D-Glycerate <=> 2-Hydroxy-3-oxopropanoate. D-Glycerate + NAD+ <=> 2-Hydroxy-3-oxopropanoate + NADH + H+ (R01745, EC 1.1.1.60). Catalysed by 2-hydroxy-3-oxopropionate reductase: garR (NTG6680_0925).
- D-Glycerate <=> 2-Hydroxy-3-oxopropanoate. D-Glycerate + NADP+ <=> 2-Hydroxy-3-oxopropanoate + NADPH + H+ (R01747, EC 1.1.1.60). Catalysed by 2-hydroxy-3-oxopropionate reductase: garR.
- Acetate => Acetyl-CoA. ATP + Acetate + CoA <=> AMP + Diphosphate + Acetyl-CoA (R00235, EC 6.2.1.1). Catalysed by acetyl-CoA synthetase: acs (NTG6680_1957).

This pathway is Glyoxylate and dicarboxylate metabolism - Candidatus Nitrotoga arctica.
KEGG pathway narc00630
Class: Metabolism > Carbohydrate metabolism

Modules complete in this genome:
- Glycine cleavage system (M00621)
